Valine, leucine and isoleucine biosynthesis - Rossellomorea sedimentorum
KEGG pathway rsj00290
Organism: Rossellomorea sedimentorum (Prokaryotes > Bacteria > Bacilli > Rossellomorea)
Derived from the reference map by orthology, which does not show that the pathway is active here.
Only part of this genome's gene assignments is listed here.
Class: Metabolism > Amino acid metabolism

Reactions
- (R)-2-Methylmalate => 2-Methylmaleate. (R)-2-Methylmalate <=> 2-Methylmaleate + H2O (R03896, EC 4.2.1.35). Catalysed by 3-isopropylmalate/(R)-2-methylmalate dehydratase large subunit: leuC (V1502_18650); 3-isopropylmalate/(R)-2-methylmalate dehydratase small subunit: leuD (V1502_18645).
- 2-Methylmaleate => D-erythro-3-Methylmalate. 2-Methylmaleate + H2O <=> D-erythro-3-Methylmalate (R03898, EC 4.2.1.35). Catalysed by 3-isopropylmalate/(R)-2-methylmalate dehydratase large subunit: leuC; 3-isopropylmalate/(R)-2-methylmalate dehydratase small subunit: leuD.
- alpha-Isopropylmalate <=> 2-Isopropylmaleate. alpha-Isopropylmalate <=> 2-Isopropylmaleate + H2O (R03968, EC 4.2.1.33). Catalysed by 3-isopropylmalate/(R)-2-methylmalate dehydratase large subunit: leuC; 3-isopropylmalate/(R)-2-methylmalate dehydratase small subunit: leuD.
- (2R,3S)-3-Isopropylmalate <=> 2-Isopropylmaleate. (2R,3S)-3-Isopropylmalate <=> 2-Isopropylmaleate + H2O (R04001, EC 4.2.1.33). Catalysed by 3-isopropylmalate/(R)-2-methylmalate dehydratase large subunit: leuC; 3-isopropylmalate/(R)-2-methylmalate dehydratase small subunit: leuD.
